L-proline biosynthesis in Rhizopus stolonifer

Class: Amino-acid biosynthesis. Proteins placed by automatic annotation (unreviewed entries).

Sub-pathway: L-glutamate 5-semialdehyde from L-glutamate
Step 2 of 2: glutamate-5-semialdehyde dehydrogenase (EC 1.2.1.41). Genes: CU098_009616 (A0A367KL37)
  L-glutamate 5-semialdehyde + phosphate + NADP(+) = L-glutamyl 5-phosphate + NADPH + H(+) [RHEA:19541]

Sub-pathway: L-glutamate 5-semialdehyde from L-ornithine
Step 1 of 1: ornithine aminotransferase (EC 2.6.1.13). Genes: CAR2 (CU098_007453, A0A367IKW1)
  a 2-oxocarboxylate + L-ornithine = L-glutamate 5-semialdehyde + an L-alpha-amino acid [RHEA:13877]

Sub-pathway: L-proline from L-glutamate 5-semialdehyde
Step 1 of 1: pyrroline-5-carboxylate reductase (EC 1.5.1.2). Genes: CU098_009322 (A0A367JUX5), CU098_011110 (A0A367K3U2), CU098_009246 (A0A367KNC8)
  L-proline + NADP(+) = (S)-1-pyrroline-5-carboxylate + NADPH + 2 H(+) [RHEA:14109]
